Citric Acid Cycle in Campylobacter mucosalis DSM 21682
Subsystem of EMBL GEMs Campylobacter mucosalis DSM 21682, a genome-scale metabolic model of Campylobacter mucosalis DSM 21682. It holds 5 reactions and 6 genes.
The model file names no subsystems; reactions are grouped by the subsystem or pathway that their identifiers have in BiGG, VMH, KEGG or MetaCyc, so a group may be only a fragment of its pathway.

1. Fumarase (FUM), EC 4.2.1.2
   Fumarate + H2O <-> L-Malate  (cytosol)
   Genes: WP_034970355.1 and WP_034970357.1

2. Malate dehydrogenase (MDH), EC 1.1.1.37
   L-Malate + Nicotinamide adenine dinucleotide <-> H+ + Nicotinamide adenine dinucleotide - reduced + Oxaloacetate  (cytosol)
   Genes: WP_034967204.1

3. Citrate synthase (CS), EC 2.3.3.3
   Acetyl-CoA + H2O + Oxaloacetate -> Citrate + Coenzyme A + H+  (cytosol)
   Genes: WP_034968962.1

4. Aconitase (ACONT), EC 4.2.1.3
   Citrate <-> Isocitrate  (cytosol)
   Genes: WP_034966842.1

5. Isocitrate dehydrogenase (NADP) (ICDHyr), EC 1.1.1.42
   Isocitrate + Nicotinamide adenine dinucleotide phosphate <-> 2-Oxoglutarate + CO2 + Nicotinamide adenine dinucleotide phosphate - reduced  (cytosol)
   Genes: WP_034967206.1

Genes: WP_034966842.1, WP_034968962.1, WP_034970355.1, WP_034970357.1, WP_034967206.1, WP_034967204.1